Glycolysis in Halonotius aquaticus

Class: Carbohydrate degradation. Proteins placed by automatic annotation (unreviewed entries).

Sub-pathway: D-glyceraldehyde 3-phosphate and glycerone phosphate from D-glucose
Step 2 of 4: glucose-6-phosphate isomerase (EC 5.3.1.9). Genes: pgi (DM826_12235, A0A3A6PLQ6)
  alpha-D-glucose 6-phosphate = beta-D-fructose 6-phosphate [RHEA:11816]

Sub-pathway: D-glyceraldehyde 3-phosphate from glycerone phosphate
Step 1 of 1: triose-phosphate isomerase (EC 5.3.1.1). Genes: tpiA (DM826_09380, A0A3A6PM88)
  D-glyceraldehyde 3-phosphate = dihydroxyacetone phosphate [RHEA:18585]

Sub-pathway: pyruvate from D-glyceraldehyde 3-phosphate
Step 2 of 5: phosphoglycerate kinase (EC 2.7.2.3). Genes: pgk (DM826_03745, A0A3A6Q4H2)
  (2R)-3-phosphoglycerate + ATP = (2R)-3-phospho-glyceroyl phosphate + ADP [RHEA:14801]
Step 3 of 5: phosphoglycerate mutase (2,3-diphosphoglycerate-dependent) (EC 5.4.2.11); phosphoglycerate mutase (2,3-diphosphoglycerate-independent) (EC 5.4.2.12). Genes: gpmI (DM826_10385, A0A3A6Q039)
  (2R)-2-phosphoglycerate = (2R)-3-phosphoglycerate [RHEA:15901]
Step 4 of 5: phosphopyruvate hydratase (EC 4.2.1.11). Genes: eno (DM826_00045, A0A3A6PRY1)
  (2R)-2-phosphoglycerate = phosphoenolpyruvate + H2O [RHEA:10164]
Step 5 of 5: pyruvate kinase (EC 2.7.1.40). Genes: pyk (DM826_02840, A0A3A6QCL9)
  pyruvate + ATP = phosphoenolpyruvate + ADP + H(+) [RHEA:18157]
